Flowering under drought stress

Organism: Capsicum annuum
Source: Plant Reactome R-CAN-9928785

Inferred computationally, by protein orthology, from the curated rice pathway; names of forms and residue numbers follow that pathway's proteins.

Parent pathway: Responses to stimuli: abiotic stimuli and stresses
Sub-pathways:
- Severe drought
- Mild drought

Members (sub-pathways included) (15): LOC107840274, LOC107842267, LOC107858586, LOC107860382, LOC107867653, LOC107874651, T459_02127, T459_06789, T459_06791, T459_08781, T459_10410, T459_11659, T459_15177, T459_27922, T459_32923